# Biotin metabolism - Rickettsia slovaca D-CWPP
KEGG pathway rsw00780
Organism: Rickettsia slovaca D-CWPP (Prokaryotes > Bacteria > Alphaproteobacteria > Rickettsia)
Genes are placed on KEGG's reference pathway by orthology. The organism may not use every step.
Class: Metabolism > Metabolism of cofactors and vitamins

Biotin (vitamin H or vitamin B7) is the essential cofactor of biotin-dependent carboxylases, such as pyruvate carboxylase and acetyl-CoA carboxylase. Mammals cannot synthesize biotin, while in bacteria, fungi, and plants it is synthesized from pimelate thioester through different pathways. In E. coli and many organisms, pimelate thioester is derived from malonyl-ACP. The pathway starts with the methylation to malonyl-ACP methyl ester, followed by the fatty acid chain elongation cycle to form pimeloyl-ACP methyl ester, which is then demethylated to form pimeloyl-ACP. Pimeloyl-ACP is converted to biotin through the final four steps in the biotin bicyclic ring assembly, which are conserved among biotin-producing organisms. In B. subtilis, biotin is derived from pimeloyl-ACP formed by oxidative cleavage of long-chain acyl-ACPs. Some bacteria synthesize biotin from pimeloyl-CoA derived from pimelate. Biotin is covalently attached to biotin-dependent carboxylase by biotin protein ligase, also known as holocarboxylase synthase in mammals, to form an active holocarboxylase. After degradation of the biotinylated carboxylase into biocytin, it is further degraded by biotinidase to release free biotin, which is recycled in holocarboxylase synthesis. Biotin is catabolized by beta-oxidation of the valeric acid side chain or oxidation of sulfur in the heterocyclic ring.

Pimeloyl-ACP biosynthesis, BioC-BioH pathway, malonyl-ACP => pimeloyl-ACP (module M00572, partly present)
1. Malonyl-[acyl-carrier protein] => Malonyl-[acp] methyl ester. Reaction R09543. No gene is listed for this step.
2. Malonyl-[acp] methyl ester => 3-Ketoglutaryl-[acp] methyl ester. Malonyl-[acp] methyl ester + Malonyl-[acyl-carrier protein] <=> 3-Ketoglutaryl-[acp] methyl ester + CO2 + Acyl-carrier protein (R10115, EC 2.3.1.179). Catalysed by 3-oxoacyl-[acyl-carrier-protein] synthase II: MC3_06600.
3. 3-Ketoglutaryl-[acp] methyl ester => 3-Hydroxyglutaryl-[acp] methyl ester. 3-Ketoglutaryl-[acp] methyl ester + NADPH + H+ <=> 3-Hydroxyglutaryl-[acp] methyl ester + NADP+ (R10116, EC 1.1.1.100). Catalysed by 3-oxoacyl-[acyl-carrier protein] reductase: fabG (MC3_06590).
4. 3-Hydroxyglutaryl-[acp] methyl ester => Enoylglutaryl-[acp] methyl ester. 3-Hydroxyglutaryl-[acp] methyl ester <=> Enoylglutaryl-[acp] methyl ester + H2O (R10117, EC 4.2.1.59). Catalysed by 3-hydroxyacyl-[acyl-carrier-protein] dehydratase: fabZ (MC3_00045).
5. Enoylglutaryl-[acp] methyl ester => Glutaryl-[acp] methyl ester. Enoylglutaryl-[acp] methyl ester + NADPH + H+ <=> Glutaryl-[acp] methyl ester + NADP+ (R10118, EC 1.3.1.10). Catalysed by enoyl-[acyl-carrier protein] reductase I: MC3_02820.
6. Glutaryl-[acp] methyl ester => 3-Ketopimeloyl-[acp] methyl ester. Glutaryl-[acp] methyl ester + Malonyl-[acyl-carrier protein] <=> 3-Ketopimeloyl-[acp] methyl ester + CO2 + Acyl-carrier protein (R10119, EC 2.3.1.179). Catalysed by 3-oxoacyl-[acyl-carrier-protein] synthase II: MC3_06600.
7. 3-Ketopimeloyl-[acp] methyl ester => 3-Hydroxypimeloyl-[acp] methyl ester. 3-Ketopimeloyl-[acp] methyl ester + NADPH + H+ <=> 3-Hydroxypimeloyl-[acp] methyl ester + NADP+ (R10120, EC 1.1.1.100). Catalysed by 3-oxoacyl-[acyl-carrier protein] reductase: fabG.
8. 3-Hydroxypimeloyl-[acp] methyl ester => Enoylpimeloyl-[acp] methyl ester. 3-Hydroxypimeloyl-[acp] methyl ester <=> Enoylpimeloyl-[acp] methyl ester + H2O (R10121, EC 4.2.1.59). Catalysed by 3-hydroxyacyl-[acyl-carrier-protein] dehydratase: fabZ.
9. Enoylpimeloyl-[acp] methyl ester => Pimeloyl-[acyl-carrier protein] methyl ester. Enoylpimeloyl-[acp] methyl ester + NADPH + H+ <=> Pimeloyl-[acyl-carrier protein] methyl ester + NADP+ (R10122, EC 1.3.1.10). Catalysed by enoyl-[acyl-carrier protein] reductase I: MC3_02820.
10. Pimeloyl-[acyl-carrier protein] methyl ester => Pimeloyl-[acyl-carrier protein]. Reaction R09725. No gene is listed for this step.

Further reactions
- Biotin => Biotinyl-5'-AMP. ATP + Biotin <=> Diphosphate + Biotinyl-5'-AMP (R01074, EC 6.3.4.15). Catalysed by BirA family transcriptional regulator, biotin operon repressor / biotin---[acetyl-CoA-carboxylase] ligase: MC3_03865.
- Biotinyl-5'-AMP => Holo-[carboxylase]. Biotinyl-5'-AMP + Apo-[carboxylase] <=> AMP + Holo-[carboxylase] (R05145, EC 6.3.4.15). Catalysed by BirA family transcriptional regulator, biotin operon repressor / biotin---[acetyl-CoA-carboxylase] ligase: MC3_03865.
